Organism: Durio zibethinus
Source: MapMan bin assignment (PLAZA 5.0)

Genes assigned to this bin (2):
- Duzib168G0571
- Duzib150G1399

MapMan bin: RNA processing > RNA chaperone activities > RNA chaperone (LA/IRP2)
Identifier: 16.7.3
Parent bin: RNA processing > RNA chaperone activities
